Peptidoglycan biosynthesis - Lacrimispora xylanolytica
KEGG pathway lxa00550
Organism: Lacrimispora xylanolytica (Prokaryotes > Bacteria > Clostridia > Lacrimispora)
The steps and any description are KEGG's general ones. This genome's genes are matched to them by orthology.
Class: Metabolism > Glycan biosynthesis and metabolism

Peptidoglycan is a macromolecule made of long aminosugar strands cross-linked by short peptides. It forms the cell wall in bacteria surrounding the cytoplasmic membrane. The glycan strands are typically comprised of repeating N-acetylglucosamine (GlcNAc) and N-acetylmuramic acid (MurNAc) disaccharides. Each MurNAc is linked to a peptide of three to five amino acid residues. Disaccharide subunits are first assembled on the cytoplasmic side of the bacterial membrane on a polyisoprenoid anchor (lipid I and II). Polymerization of disaccharide subunits by transglycosylases and cross-linking of glycan strands by transpeptidases occur on the other side of the membrane. Bacterial cell wall biosynthesis inhibitors form a major class of antibiotics.

Reactions:
* UDP-N-acetyl-alpha-D-glucosamine => UDP-N-acetyl-3-(1-carboxyvinyl)-D-glucosamine. Phosphoenolpyruvate + UDP-N-acetyl-alpha-D-glucosamine <=> UDP-N-acetyl-3-(1-carboxyvinyl)-D-glucosamine + Orthophosphate (R00660, EC 2.5.1.7). Catalysed by UDP-N-acetylglucosamine 1-carboxyvinyltransferase: OW255_01845, murA (OW255_08675).
* UDP-N-acetyl-3-(1-carboxyvinyl)-D-glucosamine => UDP-N-acetylmuramate. UDP-N-acetylmuramate + NAD+ <=> UDP-N-acetyl-3-(1-carboxyvinyl)-D-glucosamine + NADH + H+ (R03191, EC 1.3.1.98). Catalysed by UDP-N-acetylmuramate dehydrogenase: murB (OW255_14825).
* UDP-N-acetylmuramate => UDP-N-acetylmuramoyl-L-alanine. ATP + UDP-N-acetylmuramate + L-Alanine <=> ADP + Orthophosphate + UDP-N-acetylmuramoyl-L-alanine (R03193, EC 6.3.2.8). Catalysed by UDP-N-acetylmuramate--alanine ligase: murC (OW255_20325).
* UDP-N-acetylmuramoyl-L-alanine => UDP-N-acetylmuramoyl-L-alanyl-D-glutamate. ATP + UDP-N-acetylmuramoyl-L-alanine + D-Glutamate <=> ADP + Orthophosphate + UDP-N-acetylmuramoyl-L-alanyl-D-glutamate (R02783, EC 6.3.2.9). Catalysed by UDP-N-acetylmuramoylalanine--D-glutamate ligase: murD (OW255_08665).
* UDPMurNAc(oyl-L-Ala-D-gamma-Glu-L-Lys-D-Ala-D-Ala) + di-trans,poly-cis-Undecaprenyl phosphate => MurAc(oyl-L-Ala-D-gamma-Glu-L-Lys-D-Ala-D-Ala)-diphospho-undecaprenol. UDPMurNAc(oyl-L-Ala-D-gamma-Glu-L-Lys-D-Ala-D-Ala) + di-trans,poly-cis-Undecaprenyl phosphate <=> UMP + MurAc(oyl-L-Ala-D-gamma-Glu-L-Lys-D-Ala-D-Ala)-diphospho-undecaprenol (R05629, EC 2.7.8.13). Catalysed by phospho-N-acetylmuramoyl-pentapeptide-transferase: mraY (OW255_08660).
* MurAc(oyl-L-Ala-D-gamma-Glu-L-Lys-D-Ala-D-Ala)-diphospho-undecaprenol => Undecaprenyl-diphospho-N-acetylmuramoyl-(N-acetylglucosamine)-L-alanyl-gamma-D-glutamyl-L-lysyl-D-alanyl-D-alanine. MurAc(oyl-L-Ala-D-gamma-Glu-L-Lys-D-Ala-D-Ala)-diphospho-undecaprenol + UDP-N-acetyl-alpha-D-glucosamine <=> Undecaprenyl-diphospho-N-acetylmuramoyl-(N-acetylglucosamine)-L-alanyl-gamma-D-glutamyl-L-lysyl-D-alanyl-D-alanine + UDP (R05662, EC 2.4.1.227). Catalysed by UDP-N-acetylglucosamine--N-acetylmuramyl-(pentapeptide) pyrophosphoryl-undecaprenol N-acetylglucosamine transferase: OW255_20170.
* UDP-N-acetylmuramoyl-L-alanyl-D-glutamate => UDP-N-acetylmuramoyl-L-alanyl-gamma-D-glutamyl-meso-2,6-diaminopimelate. ATP + UDP-N-acetylmuramoyl-L-alanyl-D-glutamate + meso-2,6-Diaminoheptanedioate <=> ADP + Orthophosphate + UDP-N-acetylmuramoyl-L-alanyl-gamma-D-glutamyl-meso-2,6-diaminopimelate (R02788, EC 6.3.2.13). Catalysed by UDP-N-acetylmuramoyl-L-alanyl-D-glutamate--2,6-diaminopimelate ligase: OW255_10320.
* UDP-N-acetylmuramoyl-L-alanyl-D-glutamyl-6-carboxy-L-lysyl-D-alanyl-D-alanine + di-trans,poly-cis-Undecaprenyl phosphate => Undecaprenyl-diphospho-N-acetylmuramoyl-L-alanyl-D-glutamyl-meso-2,6-diaminopimeloyl-D-alanyl-D-alanine. UDP-N-acetylmuramoyl-L-alanyl-D-glutamyl-6-carboxy-L-lysyl-D-alanyl-D-alanine + di-trans,poly-cis-Undecaprenyl phosphate <=> UMP + Undecaprenyl-diphospho-N-acetylmuramoyl-L-alanyl-D-glutamyl-meso-2,6-diaminopimeloyl-D-alanyl-D-alanine (R05630, EC 2.7.8.13). Catalysed by phospho-N-acetylmuramoyl-pentapeptide-transferase: mraY.
* Undecaprenyl-diphospho-N-acetylmuramoyl-L-alanyl-D-glutamyl-meso-2,6-diaminopimeloyl-D-alanyl-D-alanine => Undecaprenyl-diphospho-N-acetylmuramoyl-(N-acetylglucosamine)-L-alanyl-D-glutamyl-meso-2,6-diaminopimeloyl-D-alanyl-D-alanine. Undecaprenyl-diphospho-N-acetylmuramoyl-L-alanyl-D-glutamyl-meso-2,6-diaminopimeloyl-D-alanyl-D-alanine + UDP-N-acetyl-alpha-D-glucosamine <=> Undecaprenyl-diphospho-N-acetylmuramoyl-(N-acetylglucosamine)-L-alanyl-D-glutamyl-meso-2,6-diaminopimeloyl-D-alanyl-D-alanine + UDP (R05032, EC 2.4.1.227). Catalysed by UDP-N-acetylglucosamine--N-acetylmuramyl-(pentapeptide) pyrophosphoryl-undecaprenol N-acetylglucosamine transferase: OW255_20170.
* UDP-N-acetyl-3-(1-carboxyvinyl)-D-glucosamine => UDP-N-acetylmuramate. UDP-N-acetylmuramate + NADP+ <=> UDP-N-acetyl-3-(1-carboxyvinyl)-D-glucosamine + NADPH + H+ (R03192, EC 1.3.1.98). Catalysed by UDP-N-acetylmuramate dehydrogenase: murB.
* D-Alanine <=> D-Alanyl-D-alanine. ATP + 2 D-Alanine <=> ADP + Orthophosphate + D-Alanyl-D-alanine (R01150, EC 6.3.2.4). Catalysed by D-alanine-D-alanine ligase: OW255_14495, OW255_18330.
* trans,trans-Farnesyl diphosphate => di-trans,poly-cis-Undecaprenyl diphosphate. trans,trans-Farnesyl diphosphate + 8 Isopentenyl diphosphate <=> di-trans,poly-cis-Undecaprenyl diphosphate + 8 Diphosphate (R06447, EC 2.5.1.31). Catalysed by undecaprenyl diphosphate synthase: OW255_05245, OW255_11835.
* di-trans,poly-cis-Undecaprenyl diphosphate => di-trans,poly-cis-Undecaprenyl phosphate. di-trans,poly-cis-Undecaprenyl diphosphate + H2O <=> di-trans,poly-cis-Undecaprenyl phosphate + Orthophosphate (R05627, EC 3.6.1.27). Catalysed by undecaprenyl-diphosphatase: OW255_14015, OW255_17295.

Other genes on the map:
* OW255_12990: transglycosylase domain-containing protein [K05366; EC 2.4.99.28, 3.4.16.4]
* OW255_08655: penicillin-binding transpeptidase domain-containing protein [K08384]
* OW255_08840: D-alanyl-D-alanine carboxypeptidase [K07258; EC 3.4.16.4]
* OW255_13710: M15 family metallopeptidase [K18866; EC 3.4.13.22, 3.4.17.14]
